MapMan bin: Lipid metabolism > fatty acid biosynthesis > fatty acid desaturation > trans-delta-3-hexadecenoic acid phosphatidylglycerol desaturase (FAD4)
Species: Secale cereale
Database: MapMan bin assignment (PLAZA 5.0)
Identifier: 5.1.7.4
Parent bin: Lipid metabolism > fatty acid biosynthesis > fatty acid desaturation

Genes assigned to this bin (1):
- GWHGASIY031112
